KBase model GCF_000246985.2: Fatty Acid Degradation
Organism: Thermococcus litoralis DSM 5473
4 reactions.
The model file names no subsystems; reactions are grouped by the subsystem or pathway that their identifiers have in BiGG, VMH, KEGG or MetaCyc, so a group may be only a fragment of its pathway.

- 6 NADH + 7 Acetyl-CoA + 5 H2O2 + 7 H+ -> 6 H2O + 6 NAD + 5 O2 + 6 CoA + Tetradecenoyl-CoA in the cytosol. Fatty acid oxidation (double bond on odd num. carbon), peroxisomal, no gene assigned.
- 7 NADH + 8 Acetyl-CoA + 6 H2O2 + 8 H+ -> 7 H2O + 7 NAD + 6 O2 + 7 CoA + Hexadecenoyl-CoA in the cytosol. Fatty acid oxidation (double bond on odd num. carbon), peroxisomal, no gene assigned.
- 8 NADH + 9 Acetyl-CoA + 7 H2O2 + 9 H+ -> 8 H2O + 8 NAD + 7 O2 + 8 CoA + Octadecenoyl-CoA in the cytosol. Fatty acid oxidation (double bond on odd num. carbon), peroxisomal, no gene assigned.
- 2 Acetyl-CoA -> CoA + Acetoacetyl-CoA in the cytosol. Acetyl-CoA:acetyl-CoA C-acetyltransferase (EC 2.3.1.9), no gene assigned. KEGG R00238.